Organism: Aquilegia oxysepala
Source: MapMan bin assignment (PLAZA 5.0)

Genes assigned to this bin (1):
- Aqoxy4G00040

MapMan bin: Protein modification > lipidation > glycophosphatidylinositol (GPI) anchor addition > GPI transamidase complex > component PIG-T
Identifier: 18.3.4.2.3
Parent bin: Protein modification > lipidation > glycophosphatidylinositol (GPI) anchor addition > GPI transamidase complex
